Organism: Nitrincola tibetensis. Proteins placed by automatic annotation (unreviewed entries).

Sub-pathway: L-threonine from L-aspartate
Step 1 of 5: aspartate kinase (EC 2.7.2.4). Genes: DN062_14630 (A0A364NJE3)
  L-aspartate + ATP = 4-phospho-L-aspartate + ADP [RHEA:23776]
Step 2 of 5: aspartate-semialdehyde dehydrogenase (EC 1.2.1.11). Genes: asd (DN062_15030, A0A364NJ18)
  L-aspartate 4-semialdehyde + phosphate + NADP(+) = 4-phospho-L-aspartate + NADPH + H(+) [RHEA:24284]
Step 3 of 5: homoserine dehydrogenase (EC 1.1.1.3). Genes: DN062_09055 (A0A364NN86)
  L-homoserine + NAD(+) = L-aspartate 4-semialdehyde + NADH + H(+) [RHEA:15757]
Step 4 of 5: homoserine kinase (EC 2.7.1.39). Genes: thrB (DN062_16135, A0A364NI84)
  L-homoserine + ATP = O-phospho-L-homoserine + ADP + H(+) [RHEA:13985]
Step 5 of 5: threonine synthase (EC 4.2.3.1). Genes: DN062_09060 (A0A364NMP6)
  O-phospho-L-homoserine + H2O = L-threonine + phosphate [RHEA:10840]

Pathway: L-threonine biosynthesis (amino-acid biosynthesis) in Nitrincola tibetensis.
